A KEGG organism pathway
Organism: Pseudooceanicola spongiae (Prokaryotes > Bacteria > Alphaproteobacteria > Pseudooceanicola)
Genes are placed on KEGG's reference pathway by orthology. The organism may not use every step.

[Reaction sequence 1 (genes listed for only part of it)]
1) D-Glyceraldehyde 3-phosphate + Pyruvate <=> 1-Deoxy-D-xylulose 5-phosphate. Pyruvate + D-Glyceraldehyde 3-phosphate <=> 1-Deoxy-D-xylulose 5-phosphate + CO2 (R05636, EC 2.2.1.7). Catalysed by 1-deoxy-D-xylulose-5-phosphate synthase: dxs (F3W81_15800).
2) 1-Deoxy-D-xylulose 5-phosphate => 2-C-Methyl-D-erythritol 4-phosphate. 2-C-Methyl-D-erythritol 4-phosphate + NADP+ <=> 1-Deoxy-D-xylulose 5-phosphate + NADPH + H+ (R05688, EC 1.1.1.267). Catalysed by 1-deoxy-D-xylulose-5-phosphate reductoisomerase: F3W81_05230.
3) 2-C-Methyl-D-erythritol 4-phosphate => 4-(Cytidine 5'-diphospho)-2-C-methyl-D-erythritol. 2-C-Methyl-D-erythritol 4-phosphate + CTP <=> 4-(Cytidine 5'-diphospho)-2-C-methyl-D-erythritol + Diphosphate (R05633, EC 2.7.7.60). Catalysed by 2-C-methyl-D-erythritol 4-phosphate cytidylyltransferase / 2-C-methyl-D-erythritol 2,4-cyclodiphosphate synthase: F3W81_03460.
4) 4-(Cytidine 5'-diphospho)-2-C-methyl-D-erythritol => 2-Phospho-4-(cytidine 5'-diphospho)-2-C-methyl-D-erythritol. 4-(Cytidine 5'-diphospho)-2-C-methyl-D-erythritol + ATP <=> 2-Phospho-4-(cytidine 5'-diphospho)-2-C-methyl-D-erythritol + ADP (R05634, EC 2.7.1.148). Catalysed by 4-diphosphocytidyl-2-C-methyl-D-erythritol kinase: F3W81_20090.
5) 2-Phospho-4-(cytidine 5'-diphospho)-2-C-methyl-D-erythritol => 2-C-Methyl-D-erythritol 2,4-cyclodiphosphate. 2-Phospho-4-(cytidine 5'-diphospho)-2-C-methyl-D-erythritol <=> 2-C-Methyl-D-erythritol 2,4-cyclodiphosphate + CMP (R05637, EC 4.6.1.12). Catalysed by 2-C-methyl-D-erythritol 4-phosphate cytidylyltransferase / 2-C-methyl-D-erythritol 2,4-cyclodiphosphate synthase: F3W81_03460.
6) 2-C-Methyl-D-erythritol 2,4-cyclodiphosphate => 1-Hydroxy-2-methyl-2-butenyl 4-diphosphate. 2-C-Methyl-D-erythritol 2,4-cyclodiphosphate + 2 Reduced ferredoxin <=> 1-Hydroxy-2-methyl-2-butenyl 4-diphosphate + H2O + 2 Oxidized ferredoxin (R08689, EC 1.17.7.1). Catalysed by (E)-4-hydroxy-3-methylbut-2-enyl-diphosphate synthase: ispG (F3W81_05730). Alternatively: 1-Hydroxy-2-methyl-2-butenyl 4-diphosphate + H2O + Oxidized flavodoxin <=> 2-C-Methyl-D-erythritol 2,4-cyclodiphosphate + Reduced flavodoxin (R10859, EC 1.17.7.3). Catalysed by (E)-4-hydroxy-3-methylbut-2-enyl-diphosphate synthase: ispG.
7) 1-Hydroxy-2-methyl-2-butenyl 4-diphosphate => Isopentenyl diphosphate. 1-Hydroxy-2-methyl-2-butenyl 4-diphosphate + 2 Reduced ferredoxin + 2 H+ <=> Isopentenyl diphosphate + 2 Oxidized ferredoxin + H2O (R05884, EC 1.17.7.4). Catalysed by 4-hydroxy-3-methylbut-2-en-1-yl diphosphate reductase: ispH (F3W81_13770).
8) Isopentenyl diphosphate <=> Dimethylallyl diphosphate. Reaction R01123. No gene is listed for this step.

[Reaction sequence 2 (genes listed for only part of it)]
1) Dimethylallyl diphosphate + Isopentenyl diphosphate => Geranyl diphosphate. Dimethylallyl diphosphate + Isopentenyl diphosphate <=> Diphosphate + Geranyl diphosphate (R01658, EC 2.5.1.1). Catalysed by farnesyl diphosphate synthase: F3W81_15795.
2) Geranyl diphosphate + Isopentenyl diphosphate => trans,trans-Farnesyl diphosphate. Geranyl diphosphate + Isopentenyl diphosphate <=> Diphosphate + trans,trans-Farnesyl diphosphate (R02003, EC 2.5.1.10). Catalysed by farnesyl diphosphate synthase: F3W81_15795.
3) trans,trans-Farnesyl diphosphate + Isopentenyl diphosphate => Geranylgeranyl diphosphate. Reaction R02061. No gene is listed for this step.

[Further reactions]
* Acetyl-CoA <=> Acetoacetyl-CoA. 2 Acetyl-CoA <=> CoA + Acetoacetyl-CoA (R00238, EC 2.3.1.9). Catalysed by acetyl-CoA C-acetyltransferase: F3W81_00800, F3W81_13555, F3W81_15925, F3W81_16165, F3W81_20140.
* (S)-3-Hydroxy-3-methylglutaryl-CoA <=> (R)-Mevalonate. (R)-Mevalonate + CoA + 2 NAD+ <=> (S)-3-Hydroxy-3-methylglutaryl-CoA + 2 NADH + 2 H+ (R02081, EC 1.1.1.88). Catalysed by hydroxymethylglutaryl-CoA reductase: F3W81_02320.
* 1-Hydroxy-2-methyl-2-butenyl 4-diphosphate => Dimethylallyl diphosphate. Dimethylallyl diphosphate + 2 Oxidized ferredoxin + H2O <=> 1-Hydroxy-2-methyl-2-butenyl 4-diphosphate + 2 Reduced ferredoxin + 2 H+ (R08210, EC 1.17.7.4). Catalysed by 4-hydroxy-3-methylbut-2-en-1-yl diphosphate reductase: ispH.
* trans,trans-Farnesyl diphosphate => di-trans,poly-cis-Undecaprenyl diphosphate. trans,trans-Farnesyl diphosphate + 8 Isopentenyl diphosphate <=> di-trans,poly-cis-Undecaprenyl diphosphate + 8 Diphosphate (R06447, EC 2.5.1.31). Catalysed by undecaprenyl diphosphate synthase: uppS (F3W81_05240).
* trans,trans-Farnesyl diphosphate => all-trans-Octaprenyl diphosphate. trans,trans-Farnesyl diphosphate + 5 Isopentenyl diphosphate <=> all-trans-Octaprenyl diphosphate + 5 Diphosphate (R09248, EC 2.5.1.90). Catalysed by octaprenyl-diphosphate synthase: F3W81_20115.

[Compounds on the reference map, across all species]
Pyruvate; Acetyl-CoA; D-Glyceraldehyde 3-phosphate; Isopentenyl diphosphate; Dimethylallyl diphosphate; Acetoacetyl-CoA; Geranyl diphosphate; Geranylgeranyl diphosphate; (S)-3-Hydroxy-3-methylglutaryl-CoA; (R)-Mevalonate; trans,trans-Farnesyl diphosphate; (R)-5-Phosphomevalonate; (2E,6E)-Farnesol; (R)-5-Diphosphomevalonate; all-trans-Hexaprenyl diphosphate; cis-1,4-Polyisoprene; 2-trans,6-trans-Farnesal; all-trans-Nonaprenyl diphosphate; all-trans-Octaprenyl diphosphate; all-trans-Heptaprenyl diphosphate; Protein C-terminal S-farnesyl-L-cysteine; di-trans,poly-cis-Undecaprenyl diphosphate; Protein C-terminal S-farnesyl-L-cysteine methyl ester; Phytyl diphosphate; ditrans,polycis-Polyprenyl diphosphate; Polyprenol; 2-C-Methyl-D-erythritol 4-phosphate; 4-(Cytidine 5'-diphospho)-2-C-methyl-D-erythritol; 2-Phospho-4-(cytidine 5'-diphospho)-2-C-methyl-D-erythritol; 1-Deoxy-D-xylulose 5-phosphate; 2-C-Methyl-D-erythritol 2,4-cyclodiphosphate; 1-Hydroxy-2-methyl-2-butenyl 4-diphosphate; Isoprene; 2-cis,6-trans-Farnesyl diphosphate; all-trans-Decaprenyl diphosphate; trans,octacis-Decaprenyl diphosphate; Farnesylcysteine; 2-cis,6-cis-Farnesyl diphosphate; tritrans,heptacis-Undecaprenyl diphosphate; trans,polycis-Polyprenyl diphosphate; S-Farnesyl protein; trans,trans-Farnesyl phosphate; Isopentenyl phosphate; (R)-Mevalonate 3-phosphate; (R)-Mevalonate 3,5-bisphosphate; trans-Anhydromevalonate 5-phosphate

Name of this pathway: Terpenoid backbone biosynthesis - Pseudooceanicola spongiae
KEGG pathway pshq00900
Class: Metabolism > Metabolism of terpenoids and polyketides

Terpenoids, also known as isoprenoids, are a large class of natural products consisting of isoprene (C5) units. There are two biosynthetic pathways, the mevalonate pathway and the non-mevalonate pathway or the MEP/DOXP pathway, for the terpenoid building blocks: isopentenyl diphosphate (IPP) and dimethylallyl diphosphate (DMAPP). The action of prenyltransferases then generates higher-order building blocks: geranyl diphosphate (GPP), farsenyl diphosphate (FPP), and geranylgeranyl diphosphate (GGPP), which are the precursors of monoterpenoids (C10), sesquiterpenoids (C15), and diterpenoids (C20), respectively. Condensation of these building blocks gives rise to the precursors of sterols (C30) and carotenoids (C40). The MEP/DOXP pathway is absent in higher animals and fungi, but in green plants the MEP/DOXP and mevalonate pathways co-exist in separate cellular compartments. The MEP/DOXP pathway, operating in the plastids, is responsible for the formation of essential oil monoterpenes and linalyl acetate, some sesquiterpenes, diterpenes, and carotenoids and phytol. The mevalonate pathway, operating in the cytosol, gives rise to triterpenes, sterols, and most sesquiterpenes.

[Related pathways]
* Glycolysis / Gluconeogenesis; Ubiquinone and other terpenoid-quinone biosynthesis; Cysteine and methionine metabolism; Carotenoid biosynthesis
